L-proline biosynthesis in Brachyspira suanatina

Class: Amino-acid biosynthesis. Proteins placed by automatic annotation (unreviewed entries).

Sub-pathway: L-glutamate 5-semialdehyde from L-glutamate
Step 1 of 2: glutamate 5-kinase (EC 2.7.2.11). Genes: proB (BRSU_1433, A0A0G4K6X3)
  L-glutamate + ATP = L-glutamyl 5-phosphate + ADP [RHEA:14877]
Step 2 of 2: glutamate-5-semialdehyde dehydrogenase (EC 1.2.1.41). Genes: proA (BRSU_1815, A0A0G4K8B4)
  L-glutamate 5-semialdehyde + phosphate + NADP(+) = L-glutamyl 5-phosphate + NADPH + H(+) [RHEA:19541]

Sub-pathway: L-proline from L-glutamate 5-semialdehyde
Step 1 of 1: pyrroline-5-carboxylate reductase (EC 1.5.1.2). Genes: proC (BRSU_1436, A0A0G4K734)
  L-proline + NAD(+) = (S)-1-pyrroline-5-carboxylate + NADH + 2 H(+) [RHEA:14105]
  L-proline + NADP(+) = (S)-1-pyrroline-5-carboxylate + NADPH + 2 H(+) [RHEA:14109]
